Pyridoxal 5'-phosphate salvage in Aurantibacter aestuarii

Class: Cofactor metabolism. Proteins placed by automatic annotation (unreviewed entries).

Sub-pathway: pyridoxal 5'-phosphate from pyridoxine 5'-phosphate
Step 1 of 1: pyridoxal 5'-phosphate synthase (EC 1.4.3.5). Genes: pdxH (C7H52_09680, A0A2T1N9K7)
  pyridoxine 5'-phosphate + O2 = pyridoxal 5'-phosphate + H2O2 [RHEA:15149]
  pyridoxamine 5'-phosphate + O2 + H2O = pyridoxal 5'-phosphate + H2O2 + NH4(+) [RHEA:15817]
